# Pentose and glucuronate interconversions - Momordica charantia (bitter melon)
KEGG pathway mcha00040
Organism: Momordica charantia (bitter melon) (Eukaryotes > Plants > Eudicots > Cucumber family)
Projected from a reference pathway through KEGG orthologs, so not all of it need apply to this organism.
Class: Metabolism > Carbohydrate metabolism

[Pectin degradation (module M00081, complete in this genome)]
(1) Pectin => Pectate. Pectin + n H2O <=> n Methanol + Pectate (R02362, EC 3.1.1.11). Catalysed by pectinesterase: PME31 (111006628), 111007676, 111007857, 111008370, 111008805, 111009179, 111009492, 111009613, 111009624, 111009625, 111009627, QRT1 (111010530), 111011591, 111011631, PMEPCRA (111012508), 111013943, 111014609, 111015311, 111015484, PE11 (111015541), 111015555, 111015559, 111015570, 111015995, 111016136, 111016139, 111016481, 111016876, 111018522, 111018528, 111018622, 111019286, 111020325, 111020411, 111020589, 111020595, 111020634, 111021503, 111025994.
(2) Pectate => Digalacturonate. Pectate + H2O <=> Digalacturonate + Pectate (R02360, EC 3.2.1.15). Catalysed by polygalacturonase: 111006160, 111011581, 111011582, 111013063, 111015052, 111017549, 111018280, 111019919, 111020284, 111021047, 111021549, 111022161, 111023697, 111023699, 111023701, 111024263.
(3) Digalacturonate => D-Galacturonate. Digalacturonate + H2O <=> 2 D-Galacturonate (R07413, EC 3.2.1.67). Catalysed by galacturan 1,4-alpha-galacturonidase: 111007729, 111007743, 111007839, 111007858, 111009318, 111009407, 111012904, 111013395, 111015625, 111019009, 111019177, 111019762, 111021092, 111021120, 111021141, 111021182, 111021282, 111021293, 111024296, 111024445, 111025503, 111025691.

[UDP-GlcA biosynthesis, myo-inositol => GlcA => UDP-GlcA (module M00994, complete in this genome)]
(1) myo-Inositol => D-Glucuronate. myo-Inositol + Oxygen <=> D-Glucuronate + H2O (R01184, EC 1.13.99.1). Catalysed by inositol oxygenase: 111014416, 111016907, MIOX5 (111021928).
(2) D-Glucuronate <=> D-Glucuronate 1-phosphate. ATP + D-Glucuronate <=> ADP + D-Glucuronate 1-phosphate (R01476, EC 2.7.1.43). Catalysed by glucuronokinase: 111006619.
(3) D-Glucuronate 1-phosphate <=> UDP-glucuronate. UTP + D-Glucuronate 1-phosphate <=> Diphosphate + UDP-glucuronate (R01381, EC 2.7.7.64). Catalysed by UDP-sugar pyrophosphorylase: USP (111011819).

[Further reactions]
* UDP-glucose <=> UDP-glucuronate. UDP-glucose + H2O + 2 NAD+ <=> UDP-glucuronate + 2 NADH + 2 H+ (R00286, EC 1.1.1.22). Catalysed by UDPglucose 6-dehydrogenase: UGD1 (111005095), 111007487, 111014176.
* D-Glucuronate <=> L-Gulonate. L-Gulonate + NADP+ <=> D-Glucuronate + NADPH + H+ (R01481, EC 1.1.1.2). Catalysed by alcohol dehydrogenase (NADP+): 111013569, 111013741.
* Xylitol <=> D-Xylulose. Xylitol + NAD+ <=> D-Xylulose + NADH + H+ (R01896, EC 1.1.1.14). Catalysed by L-iditol 2-dehydrogenase: 111011471, 111011472.
* D-Xylulose <=> D-Xylulose 5-phosphate. ATP + D-Xylulose <=> ADP + D-Xylulose 5-phosphate (R01639, EC 2.7.1.17). Catalysed by xylulokinase: XK-2 (111019301).
* D-Glucose 1-phosphate => UDP-glucose. UTP + D-Glucose 1-phosphate <=> Diphosphate + UDP-glucose (R00289, EC 2.7.7.64, 2.7.7.9). Catalysed by UTP--glucose-1-phosphate uridylyltransferase: UGP2 (111013245), RPS2 (111025595); UDP-sugar pyrophosphorylase: USP.
* D-Xylose <=> D-Xylulose (R01432, EC 5.3.1.5). Catalysed by xylose isomerase: 111020849.
* Pectate => D-Galacturonate. Pectate + H2O <=> D-Galacturonate + Pectate (R01982, EC 3.2.1.15, 3.2.1.67). Catalysed by polygalacturonase: 111006160, 111011581, 111011582, 111013063, 111015052, 111017549, 111018280, 111019919, 111020284, 111021047, 111021549, 111022161, 111023697, 111023699, 111023701, 111024263; galacturan 1,4-alpha-galacturonidase: 111007729, 111007743, 111007839, 111007858, 111009318, 111009407, 111012904, 111013395, 111015625, 111019009, 111019177, 111019762, 111021092, 111021120, 111021141, 111021182, 111021282, 111021293, 111024296, 111024445, 111025503, 111025691.
* Pectate => 4-(4-Deoxy-alpha-D-gluc-4-enuronosyl)-D-galacturonate. Pectate <=> 4-(4-Deoxy-alpha-D-gluc-4-enuronosyl)-D-galacturonate + Pectate (R02361, EC 4.2.2.2). Catalysed by pectate lyase: 111004807, 111005923, 111006021, 111006418, 111008879, 111009024, 111009084, 111009920, 111010036, 111013705, 111013726, 111016150, 111019197, 111019925, 111025969.
* D-Ribulose 5-phosphate <=> D-Xylulose 5-phosphate (R01529, EC 5.1.3.1). Catalysed by ribulose-phosphate 3-epimerase: 111006649, RPE (111009039).
* D-Ribulose <=> D-Ribulose 5-phosphate. ATP + D-Ribulose <=> ADP + D-Ribulose 5-phosphate (R01526, EC 2.7.1.47). Catalysed by D-ribulokinase: 111020887; D-ribulokinase: XK-1 (111015510).

[Modules complete in this genome]
* Pectin degradation (M00081)
* UDP-GlcA biosynthesis, myo-inositol => GlcA => UDP-GlcA (M00994)
